16bestgem Fragilariopsis cylindrus: L-lysine degradation XI (mammalian)
Organism: Fragilariopsis cylindrus
4 reactions and 8 genes.

1. N6-(L-1,3-Dicarboxypropyl)-L-lysine:NADP+ oxidoreductase (1.5.1.8-RXN)
   L-lysine + 2-oxoglutarate + NADPH + H+ -> L-saccharopine + H2O + NADP+  (cytosol)
   Genes: FRACYDRAFT_264866

2. N6-(L-1,3-Dicarboxypropyl)-L-lysine:NAD+ oxidoreductase (1.5.1.9-RXN)
   NAD+ + L-saccharopine + H2O -> (S)-2-amino-6-oxohexanoate + H+ + L-glutamate + NADH  (cytosol)
   Genes: (FRACYDRAFT_166779) or (FRACYDRAFT_193381 and FRACYDRAFT_233763) or (FRACYDRAFT_264866)

3. L-2-Aminoadipate:2-oxoglutarate aminotransferase (2-AMINOADIPATE-AMINOTRANSFERASE-RXN)
   L-2-aminoadipate + 2-oxoglutarate <-> L-glutamate + 2-oxoadipate  (cytosol)
   Genes: (FRACYDRAFT_186048) or (FRACYDRAFT_190993)

4. 2-oxoglutarate dehydrogenase complex protein (2-KETO-ADIPATE-DEHYDROG-RXN)
   2-oxoadipate + NAD+ + CoA -> CO2 + NADH + glutaryl-CoA  (cytosol)
   Genes: (FRACYDRAFT_269253) or (FRACYDRAFT_232580)

Genes: FRACYDRAFT_264866, FRACYDRAFT_166779, FRACYDRAFT_193381, FRACYDRAFT_233763, FRACYDRAFT_186048, FRACYDRAFT_190993, FRACYDRAFT_269253, FRACYDRAFT_232580